Pathway: Protein export - Prescottella equi
KEGG pathway req03060
Organism: Prescottella equi (Prokaryotes > Bacteria > Actinomycetota > Prescottella)
Genes are placed on KEGG's reference pathway by orthology. The organism may not use every step.
Class: Genetic Information Processing > Folding, sorting and degradation

The protein export is the active transport of proteins from the cytoplasm to the exterior of the cell, or to the periplasmic compartment in Gram-negative bacteria. The sec dependent pathway is the general protein export system that transports newly synthesized proteins into or across the cell membrane. The translocation channel is formed from a conserved trimeric membrane protein complex, called the Sec61/SecY complex. The twin-arginine translocation (Tat) pathway is another protein transport system that transports folded proteins in bacteria, archaea, and chloroplasts. Many Tat systems comprise three functionally different membrane proteins, TatA, TatB, and TatC, but TatA and TatE seem to have overlapping functions, with TatA having by far the more important role.

## Genes
* secY (REQ_35660): preprotein translocase SecY [K03076]
* secE (REQ_36870): putative preprotein translocase SecE [K03073]
* secG (REQ_22060): putative preprotein translocase subunit SecG [K03075]
* secD (REQ_20900): putative preprotein translocase subunit SecD [K03072]
* secF (REQ_20910): putative preprotein translocase subunit SecF [K03074]
* yajC (REQ_20890): putative preprotein translocase subunit YajC [K03210]
* REQ_30860: putative integral membrane protein [K03217]
* REQ_47430: putative integral membrane protein [K03217]
* secA (REQ_33310): preprotein translocase SecA [K03070; EC 7.4.2.8]
* REQ_30900: signal recognition particle protein [K03106; EC 3.6.5.4]
* REQ_30940: signal recognition particle protein [K03110]
* REQ_28110: putative anion transporter ATPase [K01551; EC 7.3.2.7, 7.3.-.-]
* REQ_00390: twin-arginine translocation protein [K03116]
* REQ_23340: putative twin-arginine translocation protein [K03116]
* tatA (REQ_14490): putative twin-arginine translocation protein TatA [K03117]
* tatC (REQ_23350): putative twin-arginine translocation protein TatC [K03118]
* REQ_18060: putative serine peptidase [K03100; EC 3.4.21.89]
* REQ_27630: putative signal peptidase II [K03101; EC 3.4.23.36]
* REQ_09560: putative membrane protein [K13280; EC 3.4.21.89]
* REQ_09620: putative serine peptidase [K13280; EC 3.4.21.89]
* REQ_29160: putative secreted serine peptidase [K13280; EC 3.4.21.89]
* REQ_29180: putative integral membrane protein [K13280; EC 3.4.21.89]
